AGORA2 Proteus vulgaris FDAARGOS 556: Pentose phosphate pathway
Organism: Proteus vulgaris FDAARGOS 556
25 reactions and 28 genes.
Reactions are grouped by the subsystem they have in other AGORA2 strains.

- ATP + 2-deoxy-D-ribose → 2-deoxy-D-ribose 5-phosphate(2-) + ADP + proton in the cytoplasm. Deoxyribokinase (EC 2.7.1.15), encoded by Proteus_vulgaris_FDAARGOS_556__.RAST.CDS.3821 or Proteus_vulgaris_FDAARGOS_556__.RAST.CDS.3395 or Proteus_vulgaris_FDAARGOS_556__.RAST.CDS.1400 or Proteus_vulgaris_FDAARGOS_556__.RAST.CDS.220 or Proteus_vulgaris_FDAARGOS_556__.RAST.CDS.807.
- 2-deoxy-D-ribose 5-phosphate(2-) ⇌ Acetaldehyde + Glyceraldehyde 3-phosphate in the cytoplasm. 2-Deoxy-D-ribose-5-phosphate acetaldehyde-lyase (EC 4.1.2.4), encoded by Proteus_vulgaris_FDAARGOS_556__.RAST.CDS.3820 or Proteus_vulgaris_FDAARGOS_556__.RAST.CDS.2866.
- 2-Dehydro-3-deoxy-D-gluconate 6-phosphate ⇌ Glyceraldehyde 3-phosphate + Pyruvate in the cytoplasm. 2-dehydro-3-deoxy-D-gluconate-6-phosphate (EC 4.1.2.14), encoded by (Proteus_vulgaris_FDAARGOS_556__.RAST.CDS.3112 or Proteus_vulgaris_FDAARGOS_556__.RAST.CDS.2578) and (Proteus_vulgaris_FDAARGOS_556__.RAST.CDS.3112 or Proteus_vulgaris_FDAARGOS_556__.RAST.CDS.2578).
- Glyceraldehyde 3-phosphate + Sedoheptulose 7-phosphate ⇌ D-Erythrose 4-phosphate + D-Fructose 6-phosphate in the cytoplasm. Transaldolase (EC 2.2.1.2), encoded by Proteus_vulgaris_FDAARGOS_556__.RAST.CDS.150 or Proteus_vulgaris_FDAARGOS_556__.RAST.CDS.2943.
- Sedoheptulose 1,7-bisphosphate ⇌ Dihydroxyacetone phosphate + D-Erythrose 4-phosphate in the cytoplasm. Sedoheptulose 1,7-bisphosphate D-glyceraldehyde-3-phosphate-lyase (EC 4.1.2.13), encoded by Proteus_vulgaris_FDAARGOS_556__.RAST.CDS.377 or Proteus_vulgaris_FDAARGOS_556__.RAST.CDS.1828.
- D-Erythrose 4-phosphate + D-xylulose 5-phosphate(2-) ⇌ D-Fructose 6-phosphate + Glyceraldehyde 3-phosphate in the cytoplasm. Transketolase (EC 2.2.1.1), encoded by Proteus_vulgaris_FDAARGOS_556__.RAST.CDS.374.
- alpha-D-Ribose 5-phosphate + D-xylulose 5-phosphate(2-) ⇌ Glyceraldehyde 3-phosphate + Sedoheptulose 7-phosphate in the cytoplasm. Transketolase (EC 2.2.1.1), encoded by Proteus_vulgaris_FDAARGOS_556__.RAST.CDS.374.
- ATP + Sedoheptulose 7-phosphate → ADP + proton + Sedoheptulose 1,7-bisphosphate in the cytoplasm. ATPSedoheptulose 7-phosphate 1-phosphotransferase (EC 2.7.1.11), encoded by Proteus_vulgaris_FDAARGOS_556__.RAST.CDS.3525.
- 2-Deoxy-D-ribose 1-phosphate ⇌ 2-deoxy-D-ribose 5-phosphate(2-) in the cytoplasm. 2-Deoxy-D-Ribose 1-Phosphate 1, 5-Phosphomutase Ec:5.4.2.7, encoded by Proteus_vulgaris_FDAARGOS_556__.RAST.CDS.2864.
- beta-D-glucose 6-phosphate + Nicotinamide adenine dinucleotide phosphate ⇌ 6-phospho-D-glucono-1,5-lactone + proton + Nicotinamide adenine dinucleotide phosphate - reduced in the cytoplasm. beta-D-Glucose-6-phosphateNADP+ 1-oxoreductase (EC 1.1.1.49), encoded by Proteus_vulgaris_FDAARGOS_556__.RAST.CDS.1529.
- 6-phospho-D-glucono-1,5-lactone + Water → 6-Phospho-D-gluconate + proton in the cytoplasm. 6-Phosphogluconolactonase (EC 3.1.1.31), encoded by Proteus_vulgaris_FDAARGOS_556__.RAST.CDS.645.
- 6-Phospho-D-gluconate → 2-Dehydro-3-deoxy-D-gluconate 6-phosphate + Water in the cytoplasm. 6-phosphogluconate dehydratase (EC 4.2.1.12), encoded by Proteus_vulgaris_FDAARGOS_556__.RAST.CDS.3111.
- 6-Phospho-D-gluconate + Nicotinamide adenine dinucleotide phosphate → Carbon dioxide + Nicotinamide adenine dinucleotide phosphate - reduced + D-ribulose 5-phosphate(2-) in the cytoplasm. Phosphogluconate Dehydrogenase (EC 1.1.1.351, 1.1.1.44), encoded by Proteus_vulgaris_FDAARGOS_556__.RAST.CDS.699.
- D-ribulose 5-phosphate(2-) ⇌ D-xylulose 5-phosphate(2-) in the cytoplasm. Ribulose 5-Phosphate 3-Epimerase (EC 5.1.3.1), encoded by Proteus_vulgaris_FDAARGOS_556__.RAST.CDS.3381.
- alpha-D-Ribose 5-phosphate ⇌ D-ribulose 5-phosphate(2-) in the cytoplasm. Ribose-5-Phosphate Isomerase (EC 5.3.1.6), encoded by Proteus_vulgaris_FDAARGOS_556__.RAST.CDS.2472 or Proteus_vulgaris_FDAARGOS_556__.RAST.CDS.2907.
- 6-Phospho-D-gluconate + Nicotinamide adenine dinucleotide → Carbon dioxide + Nicotinamide adenine dinucleotide - reduced + D-ribulose 5-phosphate(2-) in the cytoplasm. phosphogluconate dehydrogenase, NAD-dependent, encoded by Proteus_vulgaris_FDAARGOS_556__.RAST.CDS.699.
- D-Glucose 6-phosphate + Nicotinamide adenine dinucleotide phosphate → 6-phospho-D-glucono-1,5-lactone + proton + Nicotinamide adenine dinucleotide phosphate - reduced in the cytoplasm. glucose 6-phosphate dehydrogenase, encoded by Proteus_vulgaris_FDAARGOS_556__.RAST.CDS.1529.
- ATP + D-gluconate → 6-Phospho-D-gluconate + ADP + proton in the cytoplasm. gluconokinase (EC 2.7.1.12), encoded by Proteus_vulgaris_FDAARGOS_556__.RAST.CDS.2963.
- beta D-glucose + Nicotinamide adenine dinucleotide ⇌ Gluconolactone + proton + Nicotinamide adenine dinucleotide - reduced in the cytoplasm. beta-D-Glucose:NAD+ 1-oxoreductase (EC 1.1.1.47), encoded by Proteus_vulgaris_FDAARGOS_556__.RAST.CDS.1708.
- beta D-glucose + Nicotinamide adenine dinucleotide phosphate ⇌ Gluconolactone + proton + Nicotinamide adenine dinucleotide phosphate - reduced in the cytoplasm. beta-D-Glucose:NADP+ 1-oxoreductase (EC 1.1.1.47), encoded by Proteus_vulgaris_FDAARGOS_556__.RAST.CDS.1708.
- alpha-D-Ribose 1-phosphate ⇌ alpha-D-Ribose 5-phosphate in the cytoplasm. Phosphopentomutase (EC 5.4.2.-, 5.4.2.2, 5.4.2.7), encoded by Proteus_vulgaris_FDAARGOS_556__.RAST.CDS.2864.
- ATP + alpha-D-Ribose 5-phosphate ⇌ AMP + proton + 5-Phospho-alpha-D-ribose 1-diphosphate in the cytoplasm. Phosphoribosylpyrophosphate Synthetase (EC 2.7.6.1), encoded by Proteus_vulgaris_FDAARGOS_556__.RAST.CDS.1573.
- ATP + D-ribose → ADP + proton + alpha-D-Ribose 5-phosphate in the cytoplasm. Ribokinase (EC 2.7.1.15), encoded by Proteus_vulgaris_FDAARGOS_556__.RAST.CDS.807 or Proteus_vulgaris_FDAARGOS_556__.RAST.CDS.220 or Proteus_vulgaris_FDAARGOS_556__.RAST.CDS.1400 or Proteus_vulgaris_FDAARGOS_556__.RAST.CDS.3395 or Proteus_vulgaris_FDAARGOS_556__.RAST.CDS.3821.
- ATP + D-ribulose → ADP + proton + D-ribulose 5-phosphate(2-) in the cytoplasm. D-Ribulokinase (EC 2.7.1.47), encoded by Proteus_vulgaris_FDAARGOS_556__.RAST.CDS.3280.
- ATP + D-xylulose → ADP + proton + D-xylulose 5-phosphate(2-) in the cytoplasm. Xylulokinase (EC 2.7.1.17), encoded by Proteus_vulgaris_FDAARGOS_556__.RAST.CDS.1337.

Genes: Proteus_vulgaris_FDAARGOS_556__.RAST.CDS.3821, Proteus_vulgaris_FDAARGOS_556__.RAST.CDS.3395, Proteus_vulgaris_FDAARGOS_556__.RAST.CDS.1400, Proteus_vulgaris_FDAARGOS_556__.RAST.CDS.220, Proteus_vulgaris_FDAARGOS_556__.RAST.CDS.807, Proteus_vulgaris_FDAARGOS_556__.RAST.CDS.3820, Proteus_vulgaris_FDAARGOS_556__.RAST.CDS.2866, Proteus_vulgaris_FDAARGOS_556__.RAST.CDS.3112, Proteus_vulgaris_FDAARGOS_556__.RAST.CDS.2578, Proteus_vulgaris_FDAARGOS_556__.RAST.CDS.3111, Proteus_vulgaris_FDAARGOS_556__.RAST.CDS.377, Proteus_vulgaris_FDAARGOS_556__.RAST.CDS.1828, Proteus_vulgaris_FDAARGOS_556__.RAST.CDS.1529, Proteus_vulgaris_FDAARGOS_556__.RAST.CDS.699, Proteus_vulgaris_FDAARGOS_556__.RAST.CDS.2963, Proteus_vulgaris_FDAARGOS_556__.RAST.CDS.1708, Proteus_vulgaris_FDAARGOS_556__.RAST.CDS.3525, Proteus_vulgaris_FDAARGOS_556__.RAST.CDS.645, Proteus_vulgaris_FDAARGOS_556__.RAST.CDS.2864, Proteus_vulgaris_FDAARGOS_556__.RAST.CDS.1573, Proteus_vulgaris_FDAARGOS_556__.RAST.CDS.3280, Proteus_vulgaris_FDAARGOS_556__.RAST.CDS.3381, Proteus_vulgaris_FDAARGOS_556__.RAST.CDS.2472, Proteus_vulgaris_FDAARGOS_556__.RAST.CDS.2907, Proteus_vulgaris_FDAARGOS_556__.RAST.CDS.150, Proteus_vulgaris_FDAARGOS_556__.RAST.CDS.2943, Proteus_vulgaris_FDAARGOS_556__.RAST.CDS.374, Proteus_vulgaris_FDAARGOS_556__.RAST.CDS.1337